# ATXN7L2
Organism: Homo sapiens
Evidence: text mining, prediction, high-throughput screens or automatic expansion of pathway diagrams; not curated as such by hand
Identifier: Q5T6C5
Protein name: Ataxin-7-like protein 2

Text-mined or predicted regulation:
1. Transcription factors without a cited paper, each regulates transcription of ATXN7L2: CTCF, E2F4, EGR1, ETS1, FOXP1, SOX2, STAT1 [PAZAR, DoRothEA confidence D]; FOSL1, TAF1, YY1 [ENCODE-proximal]; SIX5 [ReMap, DoRothEA confidence D]